Lipid metabolism > lipid A biosynthesis > UDP-3-O-acyl N-acetylglucosamine deacetylase (LpxC)
Vaccinium macrocarpon, MapMan bin assignment (PLAZA 5.0)

Identifier: 5.6.2
Parent bin: Lipid metabolism > lipid A biosynthesis

Genes assigned to this bin (1):
- vmacro00552
